Pathway: Virion - Hepatitis viruses - Pistacia vera (pistachio)
KEGG pathway pvy03272
Organism: Pistacia vera (pistachio) (Eukaryotes > Plants > Eudicots > Sumac family)
Genes are placed on KEGG's reference pathway by orthology. The organism may not use every step.
Class: Genetic Information Processing > Information processing in viruses

[Genes]
116127754: uncharacterized protein LOC116127754 [K01278; EC 3.4.14.5]
116121847: vacuolar-sorting protein BRO1-like [K12200]
116143939: vacuolar-sorting protein BRO1 [K12200]
116112954: ESCRT-related protein CHMP1B [K12197]
116116084: vacuolar protein sorting-associated protein 32 homolog 2-like [K12194]
116123298: vacuolar protein sorting-associated protein 32 homolog 2-like [K12194]
116135244: vacuolar protein sorting-associated protein 32 homolog 2 [K12194]
116128818: charged multivesicular body protein 7-like [K15053]
116143256: charged multivesicular body protein 7-like [K15053]
116108996: protein SUPPRESSOR OF K(+) TRANSPORT GROWTH DEFECT 1 [K12196]
116144683: protein SUPPRESSOR OF K(+) TRANSPORT GROWTH DEFECT 1 [K12196]
116126033: protein ELC-like [K12183]
116128383: protein ELC-like [K12183]
